Clusters of the STRING functional association network
Organism: Cajanus cajan

Multidrug and toxic compound extrusion family, eukaryotic, and Salt stress response/antifungal: KK1_030891, KK1_012421, KK1_007461, KK1_005453, KK1_046087
Mixed, incl. Nucleotide-sugar transmembrane transport, and Transport of nucleotide sugars: KK1_043877, KK1_041750, KK1_041554, KK1_041098, KK1_039463, KK1_039104, KK1_038317, KK1_036903, KK1_036181, KK1_035147, KK1_034925, KK1_034777, KK1_033322, KK1_032706, KK1_031040, KK1_030800, KK1_030380, KK1_029924, KK1_028990, KK1_028179, KK1_027672, KK1_027013, KK1_027072, KK1_025816, KK1_025511, KK1_001354, KK1_002842, KK1_004334, KK1_013988, KK1_014428, KK1_015115, KK1_015369, KK1_022960, KK1_023277, KK1_015807, KK1_016428, KK1_016424, KK1_016473, KK1_018990, KK1_019097, KK1_019187, KK1_019678, KK1_011663, KK1_011687, KK1_011773, KK1_024150, KK1_021774, KK1_008558, KK1_010724, KK1_011184, KK1_004964, KK1_005396, KK1_006115, KK1_008248, KK1_020811
Mixed, incl. Transport of nucleotide sugars, and UDP-glucose transmembrane transport: KK1_041554, KK1_041098, KK1_039463, KK1_039104, KK1_038317, KK1_036903, KK1_035147, KK1_034925, KK1_034777, KK1_033322, KK1_032706, KK1_031040, KK1_030800, KK1_030380, KK1_029924, KK1_028990, KK1_028179, KK1_027013, KK1_027072, KK1_025816, KK1_001354, KK1_002842, KK1_004334, KK1_013988, KK1_015115, KK1_022960, KK1_023277, KK1_015807, KK1_016428, KK1_016424, KK1_016473, KK1_018990, KK1_019097, KK1_019187, KK1_019678, KK1_011663, KK1_011687, KK1_011773, KK1_021774, KK1_010724, KK1_011184, KK1_004964, KK1_008248, KK1_020811
Mixed, incl. Transport of nucleotide sugars, and Solute carrier family 35 member SLC35F1/F2/F6: KK1_041554, KK1_041098, KK1_038317, KK1_035147, KK1_034925, KK1_033322, KK1_032706, KK1_031040, KK1_030800, KK1_030380, KK1_029924, KK1_028990, KK1_025816, KK1_004334, KK1_013988, KK1_015115, KK1_023277, KK1_015807, KK1_018990, KK1_019097, KK1_019678, KK1_011687, KK1_021774, KK1_010724, KK1_011184, KK1_004964, KK1_008248
Mixed, incl. Transport of nucleotide sugars, and Solute carrier family 35 member SLC35F1/F2/F6: KK1_041554, KK1_041098, KK1_035147, KK1_034925, KK1_033322, KK1_031040, KK1_030380, KK1_025816, KK1_013988, KK1_023277, KK1_018990, KK1_019678, KK1_011687, KK1_011184, KK1_004964, KK1_008248
Transport of nucleotide sugars, and Solute carrier family 35 member SLC35F1/F2/F6: KK1_041554, KK1_041098, KK1_035147, KK1_034925, KK1_031040, KK1_025816, KK1_013988, KK1_023277, KK1_018990, KK1_011184, KK1_008248
Nucleotide-sugar transporter, and SLC35B1-4/HUT1: KK1_041098, KK1_013988, KK1_023277, KK1_018990, KK1_011184
Mixed, incl. 3-phosphoadenosine 5-phosphosulfate transport, and Na+/H+ exchanger: KK1_038317, KK1_032706, KK1_004334, KK1_019097, KK1_021774, KK1_010724
Mixed, incl. FKBP-type peptidyl-prolyl cis-trans isomerase, and tRNA-guanine transglycosylation: KK1_043089, KK1_041003, KK1_040488, KK1_038092, KK1_034970, KK1_033734, KK1_032603, KK1_030053, KK1_029092, KK1_028409, KK1_025705, KK1_025415, KK1_001232, KK1_002569, KK1_022940, KK1_022939, KK1_023560, KK1_016041, KK1_016042, KK1_018244, KK1_018691, KK1_018877, KK1_019238, KK1_019494, KK1_019615, KK1_019607, KK1_012281, KK1_013519, KK1_023803, KK1_021513, KK1_021512, KK1_021556, KK1_010522, KK1_006366, KK1_006457, KK1_050334, KK1_050353
Mixed, incl. Ancient conserved domain protein family, and Nucleotide-sugar transmembrane transport: KK1_039463, KK1_039104, KK1_036903, KK1_034777, KK1_028179, KK1_027013, KK1_027072, KK1_001354, KK1_002842, KK1_022960, KK1_016428, KK1_016424, KK1_016473, KK1_019187, KK1_011663, KK1_011773, KK1_020811
Mixed, incl. Ancient conserved domain protein family, and LNK family: KK1_039463, KK1_036903, KK1_028179, KK1_027013, KK1_027072, KK1_022960, KK1_016428, KK1_016424, KK1_016473, KK1_019187
Ancient conserved domain protein family, and Molybdate transporter 1/2: KK1_039463, KK1_027013, KK1_016428, KK1_016473, KK1_019187
UDP-galactose transmembrane transport, and UDP-xylose transmembrane transport: KK1_043877, KK1_041750, KK1_036181, KK1_027672, KK1_025511, KK1_014428, KK1_015369, KK1_024150, KK1_008558, KK1_005396, KK1_006115
UDP-galactose transmembrane transport, and UDP-xylose transmembrane transport: KK1_036181, KK1_025511, KK1_015369, KK1_024150, KK1_006115
FKBP-type peptidyl-prolyl cis-trans isomerase, and tRNA-guanine transglycosylation: KK1_038092, KK1_034970, KK1_033734, KK1_032603, KK1_029092, KK1_025705, KK1_025415, KK1_001232, KK1_002569, KK1_022940, KK1_022939, KK1_023560, KK1_016041, KK1_016042, KK1_018244, KK1_018691, KK1_019494, KK1_019615, KK1_012281, KK1_021513, KK1_021512, KK1_021556, KK1_010522, KK1_006366, KK1_050334, KK1_050353
Mixed, incl. UAA transporter family, and Auxin binding: KK1_043877, KK1_041750, KK1_027672, KK1_014428, KK1_005396
Mixed, incl. Protein FAM135, and ABC transporter A: KK1_043255, KK1_039691, KK1_039698, KK1_036508, KK1_027067, KK1_017698, KK1_017743, KK1_009336, KK1_009728, KK1_009726, KK1_020551
Mixed, incl. Regulation of steroid biosynthetic process, and Protein FAM135: KK1_039691, KK1_039698, KK1_036508, KK1_027067, KK1_017698, KK1_017743
FKBP-type peptidyl-prolyl cis-trans isomerase, and tRNA-guanine transglycosylation: KK1_038092, KK1_034970, KK1_033734, KK1_029092, KK1_025705, KK1_025415, KK1_022940, KK1_022939, KK1_023560, KK1_016041, KK1_016042, KK1_018691, KK1_019494, KK1_012281, KK1_021513, KK1_021512, KK1_021556, KK1_010522, KK1_006366, KK1_050334, KK1_050353
ABC transporter A, and VPS13, middle RBG modules: KK1_043255, KK1_009336, KK1_009728, KK1_009726, KK1_020551
FKBP-type peptidyl-prolyl cis-trans isomerase, and TPM domain: KK1_034970, KK1_033734, KK1_029092, KK1_025415, KK1_022939, KK1_016041, KK1_018691, KK1_019494, KK1_012281, KK1_021556, KK1_006366, KK1_050334
CCAAT-binding factor complex, and Transcription factor CBF/NF-Y/archaeal histone domain: KK1_046789, KK1_046258, KK1_044881, KK1_044039, KK1_043325, KK1_043077, KK1_043076, KK1_042587, KK1_041148, KK1_038470, KK1_038055, KK1_035470, KK1_034612, KK1_034434, KK1_034278, KK1_032661, KK1_028475, KK1_028474, KK1_028489, KK1_028127, KK1_026049, KK1_026048, KK1_002888, KK1_003007, KK1_003211, KK1_003701, KK1_003851, KK1_004365, KK1_013818, KK1_023155, KK1_016111, KK1_016742, KK1_017033, KK1_018246, KK1_018562, KK1_019624, KK1_023920, KK1_024223, KK1_022143, KK1_022429, KK1_022693, KK1_010077, KK1_010494, KK1_010745, KK1_005449, KK1_005448, KK1_006097, KK1_006100, KK1_006142, KK1_007027, KK1_007001, KK1_019877, KK1_020460, KK1_020521, KK1_021101
CCAAT-binding factor complex, and DNA-binding transcription activator activity, RNA polymerase II-specific: KK1_046789, KK1_046258, KK1_044881, KK1_044039, KK1_042587, KK1_041148, KK1_038055, KK1_035470, KK1_034612, KK1_034434, KK1_034278, KK1_032661, KK1_028475, KK1_028474, KK1_028489, KK1_028127, KK1_026049, KK1_026048, KK1_003211, KK1_003701, KK1_003851, KK1_004365, KK1_013818, KK1_023155, KK1_016111, KK1_016742, KK1_017033, KK1_018246, KK1_018562, KK1_019624, KK1_023920, KK1_024223, KK1_022143, KK1_022693, KK1_010077, KK1_010494, KK1_010745, KK1_005449, KK1_005448, KK1_006097, KK1_006100, KK1_006142, KK1_007027, KK1_007001, KK1_019877, KK1_020460, KK1_020521, KK1_021101
CCAAT-binding factor complex, and DNA-binding transcription activator activity, RNA polymerase II-specific: KK1_046789, KK1_044039, KK1_042587, KK1_041148, KK1_038055, KK1_035470, KK1_034612, KK1_034434, KK1_032661, KK1_028475, KK1_028474, KK1_028489, KK1_028127, KK1_026049, KK1_026048, KK1_003211, KK1_003851, KK1_004365, KK1_013818, KK1_023155, KK1_016111, KK1_016742, KK1_017033, KK1_018246, KK1_018562, KK1_019624, KK1_023920, KK1_024223, KK1_022143, KK1_022693, KK1_010077, KK1_010494, KK1_010745, KK1_005449, KK1_006097, KK1_006100, KK1_006142, KK1_007027, KK1_007001, KK1_019877, KK1_020460, KK1_020521, KK1_021101
CCAAT-binding factor complex, and DNA-binding transcription activator activity, RNA polymerase II-specific: KK1_046789, KK1_042587, KK1_041148, KK1_038055, KK1_035470, KK1_034612, KK1_034434, KK1_032661, KK1_028475, KK1_028474, KK1_028489, KK1_026049, KK1_026048, KK1_003851, KK1_013818, KK1_023155, KK1_016111, KK1_016742, KK1_017033, KK1_018246, KK1_018562, KK1_019624, KK1_023920, KK1_024223, KK1_022693, KK1_010077, KK1_010494, KK1_010745, KK1_005449, KK1_006097, KK1_006100, KK1_006142, KK1_007027, KK1_007001, KK1_020460, KK1_020521, KK1_021101
CCAAT-binding factor complex: KK1_042587, KK1_038055, KK1_034612, KK1_034434, KK1_032661, KK1_028475, KK1_028474, KK1_028489, KK1_026048, KK1_013818, KK1_023155, KK1_016111, KK1_016742, KK1_017033, KK1_018246, KK1_018562, KK1_019624, KK1_023920, KK1_024223, KK1_022693, KK1_010077, KK1_010494, KK1_010745, KK1_005449, KK1_006097, KK1_006100, KK1_006142, KK1_007027, KK1_007001, KK1_020460, KK1_020521, KK1_021101
CCAAT-binding factor complex: KK1_042587, KK1_038055, KK1_034612, KK1_034434, KK1_032661, KK1_028475, KK1_028489, KK1_026048, KK1_013818, KK1_016111, KK1_016742, KK1_017033, KK1_018246, KK1_018562, KK1_019624, KK1_023920, KK1_024223, KK1_022693, KK1_010494, KK1_010745, KK1_006097, KK1_006100, KK1_006142, KK1_007027, KK1_007001, KK1_020460, KK1_021101
CCAAT-binding factor complex: KK1_042587, KK1_038055, KK1_034612, KK1_034434, KK1_032661, KK1_028489, KK1_026048, KK1_013818, KK1_016111, KK1_017033, KK1_018246, KK1_018562, KK1_019624, KK1_023920, KK1_024223, KK1_022693, KK1_010494, KK1_006097, KK1_006142, KK1_007001, KK1_020460, KK1_021101
CCAAT-binding factor complex, and DNA-binding transcription activator activity, RNA polymerase II-specific: KK1_038055, KK1_034612, KK1_034434, KK1_028489, KK1_013818, KK1_018246, KK1_018562, KK1_023920, KK1_010494, KK1_006097, KK1_006142, KK1_020460
CCAAT-binding factor complex: KK1_028489, KK1_013818, KK1_018246, KK1_018562, KK1_010494, KK1_006097
Mixed, incl. CCAAT-binding transcription factor (CBF-B/NF-YA) subunit B, and Negative regulation of long-day photoperiodism, flowering: KK1_038055, KK1_034612, KK1_034434, KK1_023920, KK1_006142, KK1_020460
FKBP-type peptidyl-prolyl cis-trans isomerase: KK1_034970, KK1_033734, KK1_022939, KK1_012281, KK1_021556, KK1_006366
CCAAT-binding factor complex: KK1_042587, KK1_032661, KK1_016111, KK1_019624, KK1_007001, KK1_021101
Mixed, incl. Protein Dr1 homolog, and Negative cofactor 2 complex: KK1_043325, KK1_043077, KK1_002888, KK1_003007, KK1_022429
Mixed, incl. Protein of unknown function DUF829, TMEM53, and Ysc84 actin-binding domain: KK1_046711, KK1_040089, KK1_032961, KK1_027820, KK1_004066, KK1_018358, KK1_019124, KK1_013094, KK1_023757, KK1_008424, KK1_010662, KK1_020232
Ysc84 actin-binding domain, and Brevis radix (BRX) domain: KK1_040089, KK1_032961, KK1_027820, KK1_004066, KK1_020232
Mixed, incl. Protein C2-DOMAIN ABA-RELATED, and Purine 5-nucleotidase: KK1_043283, KK1_037159, KK1_035058, KK1_027728, KK1_026723, KK1_026044, KK1_004425, KK1_017379, KK1_022121, KK1_022123, KK1_009381, KK1_004664
Protein C2-DOMAIN ABA-RELATED, and Purine 5-nucleotidase: KK1_026723, KK1_026044, KK1_017379, KK1_009381, KK1_004664
Mixed, incl. Lipase 3 N-terminal region: KK1_035058, KK1_027728, KK1_004425, KK1_022121, KK1_022123
Mixed, incl. N-terminal protein amino acid acetylation, and Vesicle tethering: KK1_047087, KK1_047127, KK1_042258, KK1_042257, KK1_041713, KK1_040148, KK1_039697, KK1_038361, KK1_038194, KK1_037448, KK1_037052, KK1_036305, KK1_035853, KK1_033497, KK1_033448, KK1_031471, KK1_030923, KK1_030193, KK1_027040, KK1_025454, KK1_001947, KK1_015031, KK1_015051, KK1_023325, KK1_023361, KK1_016230, KK1_018622, KK1_018970, KK1_023833, KK1_009922, KK1_010276, KK1_005435, KK1_020071, KK1_020419, KK1_049496, KK1_048922, KK1_048923
